Organism: Brevibacterium marinum. Proteins placed by automatic annotation (unreviewed entries).

Other members. Genes: BKA07_000580 (A0A846RVR1), BKA07_000582 (A0A846S3V5)

Pathway: isopentenyl diphosphate biosynthesis via mevalonate pathway (isoprenoid biosynthesis) in Brevibacterium marinum.
